Organism: Salinihabitans flavidus. Proteins placed by automatic annotation (unreviewed entries).

Member: anhydro-N-acetylmuramic acid kinase (EC 2.7.1.170). Genes: anmK (SAMN04490248_10595, A0A1H8PQ08)
  1,6-anhydro-N-acetyl-beta-muramate + ATP + H2O = N-acetyl-D-muramate 6-phosphate + ADP + H(+) [RHEA:24952]

Pathway: 1,6-anhydro-N-acetylmuramate degradation (amino-sugar metabolism) in Salinihabitans flavidus.
